GMP biosynthesis in Schaalia odontolytica

Class: Purine metabolism. Proteins placed by automatic annotation (unreviewed entries).

Sub-pathway: GMP from XMP (L-Gln route)
Step 1 of 1: GMP synthase (glutamine-hydrolyzing) (EC 6.3.5.2). Genes: guaA (APY09_04965, A0A0V8RS14), guaA_1 (NCTC9935_00031, A0A2X0VL45)
  XMP + L-glutamine + ATP + H2O = GMP + L-glutamate + AMP + diphosphate + 2 H(+) [RHEA:11680]
